Glycolysis / Gluconeogenesis - Paenibacillus protaetiae
KEGG pathway pprt00010
Organism: Paenibacillus protaetiae (Prokaryotes > Bacteria > Bacilli > Paenibacillus)
The steps and any description are KEGG's general ones. This genome's genes are matched to them by orthology.
Class: Metabolism > Carbohydrate metabolism

Glycolysis is the process of converting glucose into pyruvate and generating small amounts of ATP (energy) and NADH (reducing power). It is a central pathway that produces important precursor metabolites: six-carbon compounds of glucose-6P and fructose-6P and three-carbon compounds of glycerone-P, glyceraldehyde-3P, glycerate-3P, phosphoenolpyruvate, and pyruvate. Acetyl-CoA, another important precursor metabolite, is produced by oxidative decarboxylation of pyruvate. When the enzyme genes of this pathway are examined in completely sequenced genomes, the reaction steps of three-carbon compounds from glycerone-P to pyruvate form a conserved core module, which is found in almost all organisms and which sometimes contains operon structures in bacterial genomes. Gluconeogenesis is a synthesis pathway of glucose from noncarbohydrate precursors. It is essentially a reversal of glycolysis with minor variations of alternative paths.

## Glycolysis (Embden-Meyerhof pathway), glucose => pyruvate (module M00001, complete in this genome)
(1) alpha-D-Glucose => alpha-D-Glucose 6-phosphate. ATP + alpha-D-Glucose <=> ADP + alpha-D-Glucose 6-phosphate (R01786, EC 2.7.1.2). Catalysed by glucokinase: ET464_13880.
(2) alpha-D-Glucose 6-phosphate <=> D-Fructose 6-phosphate (R13199, EC 5.3.1.9). Catalysed by glucose-6-phosphate isomerase: ET464_10260.
(3) D-Fructose 6-phosphate => D-Fructose 1,6-bisphosphate. ATP + D-Fructose 6-phosphate <=> ADP + D-Fructose 1,6-bisphosphate (R00756, EC 2.7.1.11). Catalysed by 6-phosphofructokinase 1: pfkA (ET464_08320).
(4) D-Fructose 1,6-bisphosphate <=> Glycerone phosphate + D-Glyceraldehyde 3-phosphate (R01068, EC 4.1.2.13). Catalysed by fructose-bisphosphate aldolase, class I: ET464_09040; fructose-bisphosphate aldolase, class II: fba (ET464_14095).
(5) Glycerone phosphate <=> D-Glyceraldehyde 3-phosphate. D-Glyceraldehyde 3-phosphate <=> Glycerone phosphate (R01015, EC 5.3.1.1). Catalysed by triosephosphate isomerase (TIM): ET464_13830.
(6) D-Glyceraldehyde 3-phosphate <=> 3-Phospho-D-glyceroyl phosphate. D-Glyceraldehyde 3-phosphate + Orthophosphate + NAD+ <=> 3-Phospho-D-glyceroyl phosphate + NADH + H+ (R01061, EC 1.2.1.12). Catalysed by glyceraldehyde 3-phosphate dehydrogenase (phosphorylating): gap (ET464_04580), gap (ET464_13840).
(7) 3-Phospho-D-glyceroyl phosphate <=> 3-Phospho-D-glycerate. ATP + 3-Phospho-D-glycerate <=> ADP + 3-Phospho-D-glyceroyl phosphate (R01512, EC 2.7.2.3). Catalysed by phosphoglycerate kinase: ET464_13835.
(8) 3-Phospho-D-glycerate <=> 2-Phospho-D-glycerate. 2-Phospho-D-glycerate <=> 3-Phospho-D-glycerate (R01518, EC 5.4.2.11, 5.4.2.12). Catalysed by 2,3-bisphosphoglycerate-dependent phosphoglycerate mutase: ET464_05470, ET464_11835; 2,3-bisphosphoglycerate-independent phosphoglycerate mutase: ET464_13825; 2,3-bisphosphoglycerate-dependent phosphoglycerate mutase: ET464_06805, ET464_01900.
(9) 2-Phospho-D-glycerate <=> Phosphoenolpyruvate. 2-Phospho-D-glycerate <=> Phosphoenolpyruvate + H2O (R00658, EC 4.2.1.11). Catalysed by enolase 1/2/3: ET464_13820.
(10) Phosphoenolpyruvate => Pyruvate. ATP + Pyruvate <=> ADP + Phosphoenolpyruvate (R00200, EC 2.7.1.40). Catalysed by pyruvate kinase: pyk (ET464_00630).

## Pyruvate oxidation, pyruvate => acetyl-CoA (module M00307, complete in this genome)
(1) Pyruvate + Thiamin diphosphate => 2-(alpha-Hydroxyethyl)thiamine diphosphate. Pyruvate + Thiamin diphosphate <=> 2-(alpha-Hydroxyethyl)thiamine diphosphate + CO2 (R00014, EC 1.2.4.1). Catalysed by pyruvate dehydrogenase E1 component subunit alpha: pdhA (ET464_06090); pyruvate dehydrogenase E1 component subunit beta: ET464_06085.
(2) 2-(alpha-Hydroxyethyl)thiamine diphosphate + Enzyme N6-(lipoyl)lysine <=> [Dihydrolipoyllysine-residue acetyltransferase] S-acetyldihydrolipoyllysine + Thiamin diphosphate (R03270, EC 1.2.4.1). Catalysed by pyruvate dehydrogenase E1 component subunit alpha: pdhA; pyruvate dehydrogenase E1 component subunit beta: ET464_06085.
(3) [Dihydrolipoyllysine-residue acetyltransferase] S-acetyldihydrolipoyllysine <=> Acetyl-CoA + Enzyme N6-(dihydrolipoyl)lysine. Acetyl-CoA + Enzyme N6-(dihydrolipoyl)lysine <=> CoA + [Dihydrolipoyllysine-residue acetyltransferase] S-acetyldihydrolipoyllysine (R02569, EC 2.3.1.12). Catalysed by pyruvate dehydrogenase E2 component (dihydrolipoyllysine-residue acetyltransferase): ET464_06080.
Alternative to steps 1-3: Pyruvate => Acetyl-CoA. Pyruvate + CoA + NAD+ <=> Acetyl-CoA + CO2 + NADH + H+ (R00209, EC 1.2.1.104). Catalysed by pyruvate dehydrogenase E1 component subunit alpha: pdhA; pyruvate dehydrogenase E1 component subunit beta: ET464_06085; dihydrolipoyl dehydrogenase: lpdA (ET464_06075), lpdA (ET464_07280); pyruvate dehydrogenase E2 component (dihydrolipoyllysine-residue acetyltransferase): ET464_06080. Alternatively: 2 Reduced ferredoxin + Acetyl-CoA + CO2 + 2 H+ <=> 2 Oxidized ferredoxin + Pyruvate + CoA (R01196, EC 1.2.7.11). Catalysed by 2-oxoglutarate/2-oxoacid ferredoxin oxidoreductase subunit alpha: ET464_03975; 2-oxoglutarate/2-oxoacid ferredoxin oxidoreductase subunit beta: ET464_03980.
(4) Enzyme N6-(dihydrolipoyl)lysine <=> Enzyme N6-(lipoyl)lysine. Enzyme N6-(dihydrolipoyl)lysine + NAD+ <=> Enzyme N6-(lipoyl)lysine + NADH + H+ (R07618, EC 1.8.1.4). Catalysed by dihydrolipoyl dehydrogenase: lpdA.

## Further reactions
D-Fructose 1,6-bisphosphate => D-Fructose 6-phosphate. D-Fructose 1,6-bisphosphate + H2O <=> D-Fructose 6-phosphate + Orthophosphate (R00762, EC 3.1.3.11). Catalysed by fructose-1,6-bisphosphatase II: glpX (ET464_10505).
alpha-D-Glucose <=> beta-D-Glucose (R01602, EC 5.1.3.3). Catalysed by aldose 1-epimerase: ET464_18540.
beta-D-Glucose => beta-D-Glucose 6-phosphate. ATP + beta-D-Glucose <=> ADP + beta-D-Glucose 6-phosphate (R01600, EC 2.7.1.2). Catalysed by glucokinase: ET464_13880.
alpha-D-Glucose 6-phosphate <=> beta-D-Glucose 6-phosphate (R02739, EC 5.3.1.9). Catalysed by glucose-6-phosphate isomerase: ET464_10260.
alpha-D-Glucose 6-phosphate <=> beta-D-Fructose 6-phosphate (R02740, EC 5.3.1.9). Catalysed by glucose-6-phosphate isomerase: ET464_10260.
Acetate => Acetyl-CoA. ATP + Acetate + CoA <=> AMP + Diphosphate + Acetyl-CoA (R00235, EC 6.2.1.1). Catalysed by acetyl-CoA synthetase: ET464_05535, acsA (ET464_02920).
Acetaldehyde <=> Acetate. Acetaldehyde + NAD+ + H2O <=> Acetate + NADH + H+ (R00710, EC 1.2.1.3). Catalysed by aldehyde dehydrogenase (NAD+): ET464_04485.
(S)-Lactate <=> Pyruvate. (S)-Lactate + NAD+ <=> Pyruvate + NADH + H+ (R00703, EC 1.1.1.27). Catalysed by L-lactate dehydrogenase: ET464_17965.
D-Glucose 1-phosphate <=> alpha-D-Glucose 6-phosphate (R00959, EC 5.4.2.2). Catalysed by phosphoglucomutase: ET464_16420.
D-Glucose => alpha-D-Glucose 6-phosphate. Protein N(pi)-phospho-L-histidine + D-Glucose <=> Protein histidine + alpha-D-Glucose 6-phosphate (R02738, EC 2.7.1.199). Catalysed by glucose PTS system EIICBA or EIICB component: ET464_02880.

## Compounds on the reference map, across all species
Pyruvate; Acetyl-CoA; D-Glucose; Acetate; Oxaloacetate; Thiamin diphosphate; Phosphoenolpyruvate; Acetaldehyde; D-Fructose 6-phosphate; D-Glucose 1-phosphate; Glycerone phosphate; D-Glyceraldehyde 3-phosphate; (S)-Lactate; 3-Phospho-D-glycerate; beta-D-Glucose; 3-Phospho-D-glyceroyl phosphate; alpha-D-Glucose; D-Fructose 1,6-bisphosphate; Ethanol; 2-Phospho-D-glycerate; alpha-D-Glucose 6-phosphate; 2,3-Bisphospho-D-glycerate; beta-D-Glucose 6-phosphate; Salicin; 2-(alpha-Hydroxyethyl)thiamine diphosphate; Arbutin; Arbutin 6-phosphate; Salicin 6-phosphate; Enzyme N6-(lipoyl)lysine; Enzyme N6-(dihydrolipoyl)lysine; [Dihydrolipoyllysine-residue acetyltransferase] S-acetyldihydrolipoyllysine

## Modules complete in this genome
Glycolysis, core module involving three-carbon compounds (M00002)
Glycolysis (Embden-Meyerhof pathway), glucose => pyruvate (M00001)
Pyruvate oxidation, pyruvate => acetyl-CoA (M00307)

## Related pathways
Citrate cycle (TCA cycle); Pentose phosphate pathway; Starch and sucrose metabolism; Pyruvate metabolism; Propanoate metabolism
